SYT5: predicted functional interactions
Reactome functional interaction network. Organism: Homo sapiens.

SYT5 has a predicted functional interaction (classifier score) with DOC2A (0.92), SYT1 (0.88), SYT10 (0.93), SYT11 (0.94), SYT12 (0.93), SYT13 (0.92), SYT2 (0.98), SYT7 (0.91), SYT9 (0.93).